One subsystem of EMBL GEMs Mahella australiensis 50 1 BON, a genome-scale metabolic model of Mahella australiensis 50 1 BON: 17 reactions and 26 genes.
The model file names no subsystems; reactions are grouped by the subsystem or pathway that their identifiers have in BiGG, VMH, KEGG or MetaCyc, so a group may be only a fragment of its pathway.

- Ethanol + NADP+ <=> Acetaldehyde + H+ + NADPH in the cytosol. Alcohol dehydrogenase (ethanol, NADP) (EC 1.1.1.1, 1.1.1.184, 1.1.1.2), encoded by WP_013781891.1 or WP_013782335.1.
- D-Glycerate 2-phosphate <=> H2O + Phosphoenolpyruvate in the cytosol. Enolase (EC 4.2.1.11), encoded by WP_013781097.1.
- ADP + H+ + Phosphoenolpyruvate => ATP + Pyruvate in the cytosol. Pyruvate kinase (EC 2.7.1.40), encoded by WP_013781020.1.
- L-Lactate + NAD+ <=> H+ + NADH + Pyruvate in the cytosol. L-lactate dehydrogenase (EC 1.1.1.27), encoded by WP_013780134.1.
- ATP + D-Glucose => ADP + D-Glucose 6-phosphate + H+ in the cytosol. Hexokinase (D-glucose:ATP) (EC 2.7.1.2), encoded by WP_013780464.1 or WP_013781374.1 or WP_013781439.1 or WP_013781579.1 or WP_013782324.1.
- GTP + Oxaloacetate => CO2 + GDP + Phosphoenolpyruvate in the cytosol. PEPCK re (EC 4.1.1.32), encoded by WP_013781948.1.
- ATP + D-Fructose 6-phosphate => ADP + D-Fructose 1,6-bisphosphate + H+ in the cytosol. Phosphofructokinase (EC 2.7.1.11), encoded by WP_013781470.1 or WP_013781852.1.
- D-Fructose 1,6-bisphosphate <=> Dihydroxyacetone phosphate + Glyceraldehyde 3-phosphate in the cytosol. Fructose-bisphosphate aldolase (EC 4.1.2.13), encoded by WP_013779905.1 or WP_013780933.1 or WP_049783336.1.
- Dihydroxyacetone phosphate <=> Glyceraldehyde 3-phosphate in the cytosol. Triose-phosphate isomerase (EC 5.3.1.1), encoded by WP_013781099.1 or WP_013781100.1.
- Glyceraldehyde 3-phosphate + NAD+ + Phosphate <=> 3-Phospho-D-glyceroyl phosphate + H+ + NADH in the cytosol. Glyceraldehyde-3-phosphate dehydrogenase (EC 1.2.1.59), encoded by WP_013781101.1.
- 3-Phospho-D-glycerate + ATP <=> 3-Phospho-D-glyceroyl phosphate + ADP in the cytosol. Phosphoglycerate kinase (EC 2.7.2.3), encoded by WP_013781100.1.
- D-Glycerate 2-phosphate <=> 3-Phospho-D-glycerate in the cytosol. Phosphoglycerate mutase (EC 5.4.2.12), encoded by WP_013781098.1 or WP_083809840.1.
- Glycogen => Branching glycogen in the cytosol. 1,4-alpha-glucan branching enzyme (glycogen -> bglycogen) (EC 2.4.1.18), encoded by WP_013781586.1.
- Branching glycogen => Glycogen in the cytosol. Glycogen debranching enzyme (bglycogen -> glycogen) (EC 2.4.1.18), no gene assigned.
- Glycogen + Phosphate => D-Glucose 1-phosphate in the cytosol. Glycogen phosphorylase, encoded by WP_013781586.1 or WP_013781590.1.
- ATP + D-Glucose 1-phosphate + H+ => ADPglucose + Diphosphate in the cytosol. Glucose-1-phosphate adenylyltransferase (EC 2.7.7.27), encoded by WP_013781587.1 or WP_013781588.1.
- ADPglucose => ADP + Glycogen + H+ in the cytosol. Glycogen synthase (ADPGlc) (EC 2.4.1.21), encoded by WP_013781591.1.

Genes: WP_013781891.1, WP_013782335.1, WP_013781097.1, WP_013779905.1, WP_013780933.1, WP_049783336.1, WP_013781101.1, WP_013781586.1, WP_013781590.1, WP_013781591.1, WP_013781587.1, WP_013781588.1, WP_013780464.1, WP_013781374.1, WP_013781439.1, WP_013781579.1, WP_013782324.1, WP_013780134.1, WP_013781948.1, WP_013781470.1, WP_013781852.1, WP_013781100.1, WP_013781098.1, WP_083809840.1, WP_013781020.1, WP_013781099.1

Subsystem: Glycolysis / Gluconeogenesis